UMP biosynthesis via salvage pathway in Microcystis aeruginosa NIES-843

Class: Pyrimidine metabolism. Proteins placed by automatic annotation (unreviewed entries).

Sub-pathway: UMP from uracil
Step 1 of 1: uracil phosphoribosyltransferase (EC 2.4.2.9). Genes: upp (MAE_21900, B0JG07), upp (MAE_27260, B0JIQ0)
  UMP + diphosphate = 5-phospho-alpha-D-ribose 1-diphosphate + uracil [RHEA:13017]
